Coenzyme A biosynthesis in Lachnotalea glycerini

Class: Cofactor biosynthesis. Proteins placed by automatic annotation (unreviewed entries).

Sub-pathway: CoA from (R)-pantothenate
Step 1 of 5: pantothenate kinase (EC 2.7.1.33). Genes: coaX (CG710_013805, A0A255IEH3)
  (R)-pantothenate + ATP = (R)-4'-phosphopantothenate + ADP + H(+) [RHEA:16373]
Step 3 of 5: phosphopantothenoylcysteine decarboxylase (EC 4.1.1.36); phosphopantothenate--cysteine ligase (CTP) (EC 6.3.2.5). Genes: coaBC (CG710_002035, A0A371JJ40)
  N-[(R)-4-phosphopantothenoyl]-L-cysteine + H(+) = (R)-4'-phosphopantetheine + CO2 [RHEA:16793]
  (R)-4'-phosphopantothenate + L-cysteine + CTP = N-[(R)-4-phosphopantothenoyl]-L-cysteine + CMP + diphosphate + H(+) [RHEA:19397]
Step 4 of 5: pantetheine-phosphate adenylyltransferase (EC 2.7.7.3). Genes: coaD (CG710_002095, A0A371JJ51)
  (R)-4'-phosphopantetheine + ATP + H(+) = 3'-dephospho-CoA + diphosphate [RHEA:19801]
Step 5 of 5: dephospho-CoA kinase (EC 2.7.1.24). Genes: coaE (CG710_000245, A0A255I528)
  3'-dephospho-CoA + ATP = ADP + CoA + H(+) [RHEA:18245]
